S-adenosyl-L-methionine biosynthesis in Moraxella pluranimalium

Class: Amino-acid biosynthesis. Proteins placed by automatic annotation (unreviewed entries).

Sub-pathway: S-adenosyl-L-methionine from L-methionine
Step 1 of 1: methionine adenosyltransferase (EC 2.5.1.6). Genes: metK (B0680_02465, A0A1T0CTP0)
  L-methionine + ATP + H2O = S-adenosyl-L-methionine + phosphate + diphosphate [RHEA:21080]
